One subsystem of EMBL GEMs Thermoactinomyces daqus H 18, a genome-scale metabolic model of Thermoactinomyces daqus H 18: 106 reactions and 44 genes.
The model file names no subsystems; reactions are grouped by the subsystem or pathway that their identifiers have in BiGG, VMH, KEGG or MetaCyc, so a group may be only a fragment of its pathway.

1. 3-oxoacyl-[acyl-carrier-protein] reductase (n-C4:0), EC 1.1.1.100
   Acetoacetyl-ACP + H+ + Nicotinamide adenine dinucleotide phosphate - reduced <=> (3R)-3-Hydroxyacyl-[acyl-carrier protein] + Nicotinamide adenine dinucleotide phosphate  (cytosol)
   Genes: WP_033099979.1 or WP_033100133.1 or WP_052154253.1 or WP_081943681.1

2. 3-hydroxyacyl-[acyl-carrier-protein] dehydratase (n-C4:0), EC 4.2.1.58
   (3R)-3-Hydroxyacyl-[acyl-carrier protein] => But-2-enoyl-[acyl-carrier protein] + H2O  (cytosol)

3. Enoyl-[acyl-carrier-protein] reductase (NADH) (n-C4:0), EC 2.3.1.-
   But-2-enoyl-[acyl-carrier protein] + H+ + Nicotinamide adenine dinucleotide - reduced => Butyryl-ACP (n-C4:0ACP) + Nicotinamide adenine dinucleotide  (cytosol)

4. 3-oxoacyl-[acyl-carrier-protein] synthase (n-C6:0), EC 2.3.1.86
   Butyryl-ACP (n-C4:0ACP) + H+ + Malonyl-[acyl-carrier protein] => 3-Oxohexanoyl-[acyl-carrier protein] + Acyl carrier protein + CO2  (cytosol)
   Genes: WP_033099761.1 or WP_033099765.1

5. 3-oxoacyl-[acyl-carrier-protein] reductase (n-C6:0), EC 2.3.1.86
   3-Oxohexanoyl-[acyl-carrier protein] + H+ + Nicotinamide adenine dinucleotide phosphate - reduced <=> (R)-3-Hydroxyhexanoyl-[acyl-carrier protein] + Nicotinamide adenine dinucleotide phosphate  (cytosol)
   Genes: WP_033099979.1 or WP_033100133.1 or WP_052154253.1 or WP_081943681.1

6. 3-hydroxyacyl-[acyl-carrier-protein] dehydratase (n-C6:0), EC 4.2.1.59
   (R)-3-Hydroxyhexanoyl-[acyl-carrier protein] => H2O + Trans-Hex-2-enoyl-[acyl-carrier protein]  (cytosol)

7. Enoyl-[acyl-carrier-protein] reductase (NADH) (n-C6:0), EC 2.3.1.-
   H+ + Nicotinamide adenine dinucleotide - reduced + Trans-Hex-2-enoyl-[acyl-carrier protein] => Hexanoyl-ACP (n-C6:0ACP) + Nicotinamide adenine dinucleotide  (cytosol)

8. 3-oxoacyl-[acyl-carrier-protein] synthase (n-C8:0), EC 2.3.1.86
   H+ + Hexanoyl-ACP (n-C6:0ACP) + Malonyl-[acyl-carrier protein] => 3-Oxooctanoyl-[acyl-carrier protein] + Acyl carrier protein + CO2  (cytosol)
   Genes: WP_033099761.1 or WP_033099765.1

9. 3-oxoacyl-[acyl-carrier-protein] reductase (n-C8:0), EC 2.3.1.86
   3-Oxooctanoyl-[acyl-carrier protein] + H+ + Nicotinamide adenine dinucleotide phosphate - reduced <=> (R)-3-Hydroxyoctanoyl-[acyl-carrier protein] + Nicotinamide adenine dinucleotide phosphate  (cytosol)
   Genes: WP_033099979.1 or WP_033100133.1 or WP_052154253.1 or WP_081943681.1

10. Acyl-[acyl-carrier-protein] synthetase (n-C14:0), EC 6.2.1.20
   Acyl carrier protein + ATP + Tetradecanoate (n-C14:0) => AMP + Myristoyl-ACP (n-C14:0ACP) + Diphosphate  (cytosol)
   Genes: WP_033099861.1

11. 3-oxoacyl-[acyl-carrier-protein] synthase (n-C16:0), EC 2.3.1.86
   H+ + Malonyl-[acyl-carrier protein] + Myristoyl-ACP (n-C14:0ACP) => 3-Oxohexadecanoyl-[acyl-carrier protein] + Acyl carrier protein + CO2  (cytosol)
   Genes: WP_033099761.1 or WP_033099765.1

12. 3-oxoacyl-[acyl-carrier-protein] reductase (n-C16:0), EC 2.3.1.86
   3-Oxohexadecanoyl-[acyl-carrier protein] + H+ + Nicotinamide adenine dinucleotide phosphate - reduced <=> R-3-hydroxypalmitoyl-[acyl-carrier protein] + Nicotinamide adenine dinucleotide phosphate  (cytosol)
   Genes: WP_033099979.1 or WP_033100133.1 or WP_052154253.1 or WP_081943681.1

13. 3-hydroxyacyl-[acyl-carrier-protein] dehydratase (n-C16:0), EC 4.2.1.59
   R-3-hydroxypalmitoyl-[acyl-carrier protein] => H2O + Trans-Hexadec-2-enoyl-[acyl-carrier protein]  (cytosol)

14. Enoyl-[acyl-carrier-protein] reductase (NADH) (n-C16:0), EC 1.3.1.9
   H+ + Nicotinamide adenine dinucleotide - reduced + Trans-Hexadec-2-enoyl-[acyl-carrier protein] => Nicotinamide adenine dinucleotide + Palmitoyl-ACP (n-C16:0ACP)  (cytosol)

15. 3-oxoacyl-[acyl-carrier-protein] synthase (n-C18:0), EC 2.3.1.41
   H+ + Malonyl-[acyl-carrier protein] + Palmitoyl-ACP (n-C16:0ACP) => 3-Oxooctadecanoyl-[acyl-carrier protein] + Acyl carrier protein + CO2  (cytosol)
   Genes: WP_033099761.1 or WP_033099765.1

16. 3-oxoacyl-[acyl-carrier-protein] reductase (n-C18:0), EC 1.1.1.100
   3-Oxooctadecanoyl-[acyl-carrier protein] + H+ + Nicotinamide adenine dinucleotide phosphate - reduced <=> (R)-3-Hydroxyoctadecanoyl-[acyl-carrier protein] + Nicotinamide adenine dinucleotide phosphate  (cytosol)
   Genes: WP_033099979.1 or WP_033100133.1 or WP_052154253.1 or WP_081943681.1

17. 3-hydroxyacyl-[acyl-carrier-protein] dehydratase (n-C18:0), EC 4.2.1.61
   (R)-3-Hydroxyoctadecanoyl-[acyl-carrier protein] => H2O + Trans-octadec-2-enoyl-[acyl-carrier protein]  (cytosol)

18. Enoyl-[acyl-carrier-protein] reductase (NADH) (n-C18:0), EC 1.3.1.9
   H+ + Nicotinamide adenine dinucleotide - reduced + Trans-octadec-2-enoyl-[acyl-carrier protein] => Nicotinamide adenine dinucleotide + Octadecanoyl-ACP (n-C18:0ACP)  (cytosol)

19. Acyl-[acyl-carrier-protein] synthetase  (n-C16:0), EC 6.2.1.20
   Acyl carrier protein + ATP + Hexadecanoate (n-C16:0) => AMP + Palmitoyl-ACP (n-C16:0ACP) + Diphosphate  (cytosol)
   Genes: WP_033099861.1

20. Acyl-[acyl-carrier-protein] synthetase  (n-C16:1)
   Acyl carrier protein + ATP + Hexadecenoate (n-C16:1) => AMP + Cis-hexadec-9-enoyl-[acyl-carrier protein] (n-C16:1) + Diphosphate  (cytosol)
   Genes: WP_033099861.1

21. 3-oxoacyl-[acyl-carrier-protein] synthase (n-C18:1), EC 2.3.1.179
   H+ + Cis-hexadec-9-enoyl-[acyl-carrier protein] (n-C16:1) + Malonyl-[acyl-carrier protein] => 3-oxo-cis-vacc-11-enoyl-[acyl-carrier protein] + Acyl carrier protein + CO2  (cytosol)
   Genes: WP_033099761.1 or WP_033099765.1

22. 3-oxoacyl-[acyl-carrier-protein] reductase (n-C18:1), EC 1.1.1.100
   3-oxo-cis-vacc-11-enoyl-[acyl-carrier protein] + H+ + Nicotinamide adenine dinucleotide phosphate - reduced => (R)-3-hydroxy-cis-vacc-11-enoyl-[acyl-carrier protein] + Nicotinamide adenine dinucleotide phosphate  (cytosol)
   Genes: WP_033099979.1 or WP_033100133.1 or WP_052154253.1 or WP_081943681.1

23. 3-hydroxyacyl-[acyl-carrier-protein] dehydratase (n-C18:1), EC 4.2.1.61
   (R)-3-hydroxy-cis-vacc-11-enoyl-[acyl-carrier protein] => H2O + Trans-3-cis-11-vacceoyl-[acyl-carrier protein]  (cytosol)

24. Enoyl-[acyl-carrier-protein] reductase (NADPH) (n-C18:1), EC 1.3.1.10
   H+ + Nicotinamide adenine dinucleotide phosphate - reduced + Trans-3-cis-11-vacceoyl-[acyl-carrier protein] => Nicotinamide adenine dinucleotide phosphate + Cis-octadec-11-enoyl-[acyl-carrier protein] (n-C18:1)  (cytosol)

25. Acyl-[acyl-carrier-protein] synthetase  (n-C18:1)
   Acyl carrier protein + ATP + Octadecenoate (n-C18:1) => AMP + Cis-octadec-11-enoyl-[acyl-carrier protein] (n-C18:1) + Diphosphate  (cytosol)
   Genes: WP_033099861.1

26. Acyl-[acyl-carrier-protein] synthetase  (n-C18:0), EC 6.2.1.20
   Acyl carrier protein + ATP + Octadecanoate (n-C18:0) => AMP + Octadecanoyl-ACP (n-C18:0ACP) + Diphosphate  (cytosol)
   Genes: WP_033099861.1

27. Acyl-[acyl-carrier-protein] synthetase  (n-C12:0), EC 6.2.1.
   Acyl carrier protein + ATP + Dodecanoate (n-C12:0) => AMP + Dodecanoyl-ACP (n-C12:0ACP) + Diphosphate  (cytosol)
   Genes: WP_033099861.1

28. 3-oxoacyl-[acyl-carrier-protein] synthase (n-C14:0), EC 2.3.1.86
   Dodecanoyl-ACP (n-C12:0ACP) + H+ + Malonyl-[acyl-carrier protein] => 3-Oxotetradecanoyl-[acyl-carrier protein] + Acyl carrier protein + CO2  (cytosol)
   Genes: WP_033099761.1 or WP_033099765.1

29. 3-oxoacyl-[acyl-carrier-protein] reductase (n-C14:0), EC 2.3.1.86
   3-Oxotetradecanoyl-[acyl-carrier protein] + H+ + Nicotinamide adenine dinucleotide phosphate - reduced <=> (R)-3-Hydroxytetradecanoyl-[acyl-carrier protein] + Nicotinamide adenine dinucleotide phosphate  (cytosol)
   Genes: WP_033099979.1 or WP_033100133.1 or WP_052154253.1 or WP_081943681.1

30. Acyl-[acyl-carrier-protein] synthetase  (n-C10:0), EC 6.2.1.20
   Acyl carrier protein + ATP + Decanoate (n-C10:0) => AMP + Decanoyl-ACP (n-C10:0ACP) + Diphosphate  (cytosol)
   Genes: WP_033099861.1

31. 3-oxoacyl-[acyl-carrier-protein] synthase (n-C12:0), EC 2.3.1.86
   Decanoyl-ACP (n-C10:0ACP) + H+ + Malonyl-[acyl-carrier protein] => 3-Oxododecanoyl-[acyl-carrier protein] + Acyl carrier protein + CO2  (cytosol)
   Genes: WP_033099761.1 or WP_033099765.1

32. 3-oxoacyl-[acyl-carrier-protein] reductase (n-C12:0), EC 2.3.1.86
   3-Oxododecanoyl-[acyl-carrier protein] + H+ + Nicotinamide adenine dinucleotide phosphate - reduced <=> (R)-3-Hydroxydodecanoyl-[acyl-carrier protein] + Nicotinamide adenine dinucleotide phosphate  (cytosol)
   Genes: WP_033099979.1 or WP_033100133.1 or WP_052154253.1 or WP_081943681.1

33. Acyl-[acyl-carrier-protein] synthetase  (n-C8:0), EC 6.2.1.
   Acyl carrier protein + ATP + Octanoate (n-C8:0) => AMP + Octanoyl-ACP (n-C8:0ACP) + Diphosphate  (cytosol)
   Genes: WP_033099861.1

34. 3-oxoacyl-[acyl-carrier-protein] synthase (n-C10:0), EC 2.3.1.86
   H+ + Malonyl-[acyl-carrier protein] + Octanoyl-ACP (n-C8:0ACP) => 3-Oxodecanoyl-[acyl-carrier protein] + Acyl carrier protein + CO2  (cytosol)
   Genes: WP_033099761.1 or WP_033099765.1

35. 3-oxoacyl-[acyl-carrier-protein] reductase (n-C10:0), EC 2.3.1.86
   3-Oxodecanoyl-[acyl-carrier protein] + H+ + Nicotinamide adenine dinucleotide phosphate - reduced <=> (R)-3-Hydroxydecanoyl-[acyl-carrier protein] + Nicotinamide adenine dinucleotide phosphate  (cytosol)
   Genes: WP_033099979.1 or WP_033100133.1 or WP_052154253.1 or WP_081943681.1

36. 3-hydroxyacyl-[acyl-carrier-protein] dehydratase (n-C10:0), EC 4.2.1.59
   (R)-3-Hydroxydecanoyl-[acyl-carrier protein] => H2O + Trans-Dec-2-enoyl-[acyl-carrier protein]  (cytosol)

37. Trans-2-decenoyl-ACP isomerase
   Trans-Dec-2-enoyl-[acyl-carrier protein] <=> Cis-dec-3-enoyl-[acyl-carrier protein] (n-C10:1)  (cytosol)

38. 3-oxoacyl-[acyl-carrier-protein] synthase (n-C12:1), EC 2.3.1.41
   Cis-dec-3-enoyl-[acyl-carrier protein] (n-C10:1) + H+ + Malonyl-[acyl-carrier protein] => 3-oxo-cis-dodec-5-enoyl-[acyl-carrier protein] + Acyl carrier protein + CO2  (cytosol)
   Genes: WP_033099761.1 or WP_033099765.1

39. 3-oxoacyl-[acyl-carrier-protein] reductase (n-C12:1), EC 1.1.1.100
   3-oxo-cis-dodec-5-enoyl-[acyl-carrier protein] + H+ + Nicotinamide adenine dinucleotide phosphate - reduced => (R)-3-hydroxy-cis-dodec-5-enoyl-[acyl-carrier protein] + Nicotinamide adenine dinucleotide phosphate  (cytosol)
   Genes: WP_033099979.1 or WP_033100133.1 or WP_052154253.1 or WP_081943681.1

40. 3-hydroxyacyl-[acyl-carrier-protein] dehydratase (n-C12:1), EC 4.2.1.61
   (R)-3-hydroxy-cis-dodec-5-enoyl-[acyl-carrier protein] => H2O + Trans-3-cis-5-dodecenoyl-[acyl-carrier protein]  (cytosol)

41. Enoyl-[acyl-carrier-protein] reductase (NADPH) (n-C12:1), EC 1.3.1.10
   H+ + Nicotinamide adenine dinucleotide phosphate - reduced + Trans-3-cis-5-dodecenoyl-[acyl-carrier protein] => Cis-dodec-5-enoyl-[acyl-carrier protein] (n-C12:1) + Nicotinamide adenine dinucleotide phosphate  (cytosol)

42. 3-oxoacyl-[acyl-carrier-protein] synthase (n-C14:1), EC 2.3.1.41
   Cis-dodec-5-enoyl-[acyl-carrier protein] (n-C12:1) + H+ + Malonyl-[acyl-carrier protein] => 3-oxo-cis-myristol-7-eoyl-[acyl-carrier protein] + Acyl carrier protein + CO2  (cytosol)
   Genes: WP_033099761.1 or WP_033099765.1

43. 3-oxoacyl-[acyl-carrier-protein] reductase (n-C14:1), EC 1.1.1.100
   3-oxo-cis-myristol-7-eoyl-[acyl-carrier protein] + H+ + Nicotinamide adenine dinucleotide phosphate - reduced => (R)-3-hydroxy-cis-myristol-7-eoyl-[acyl-carrier protein] + Nicotinamide adenine dinucleotide phosphate  (cytosol)
   Genes: WP_033099979.1 or WP_033100133.1 or WP_052154253.1 or WP_081943681.1

44. 3-hydroxyacyl-[acyl-carrier-protein] dehydratase (n-C14:1), EC 4.2.1.61
   (R)-3-hydroxy-cis-myristol-7-eoyl-[acyl-carrier protein] => H2O + Trans-3-cis-7-myristoleoyl-[acyl-carrier protein]  (cytosol)

45. Enoyl-[acyl-carrier-protein] reductase (NADPH) (n-C14:1), EC 1.3.1.10
   H+ + Nicotinamide adenine dinucleotide phosphate - reduced + Trans-3-cis-7-myristoleoyl-[acyl-carrier protein] => Nicotinamide adenine dinucleotide phosphate + Cis-tetradec-7-enoyl-[acyl-carrier protein] (n-C14:1)  (cytosol)

46. 3-oxoacyl-[acyl-carrier-protein] synthase (n-C16:1), EC 2.3.1.41
   H+ + Malonyl-[acyl-carrier protein] + Cis-tetradec-7-enoyl-[acyl-carrier protein] (n-C14:1) => 3-oxo-cis-palm-9-eoyl-[acyl-carrier protein] + Acyl carrier protein + CO2  (cytosol)
   Genes: WP_033099761.1 or WP_033099765.1

47. 3-oxoacyl-[acyl-carrier-protein] reductase (n-C16:1), EC 1.1.1.100
   3-oxo-cis-palm-9-eoyl-[acyl-carrier protein] + H+ + Nicotinamide adenine dinucleotide phosphate - reduced => (R)-3-hydroxy-cis-palm-9-eoyl-[acyl-carrier protein] + Nicotinamide adenine dinucleotide phosphate  (cytosol)
   Genes: WP_033099979.1 or WP_033100133.1 or WP_052154253.1 or WP_081943681.1

48. 3-hydroxyacyl-[acyl-carrier-protein] dehydratase (n-C16:1), EC 4.2.1.61
   (R)-3-hydroxy-cis-palm-9-eoyl-[acyl-carrier protein] => H2O + Trans-3-cis-9-palmitoleoyl-[acyl-carrier protein]  (cytosol)

49. Enoyl-[acyl-carrier-protein] reductase (NADH) (n-C16:1), EC 1.3.1.9
   H+ + Nicotinamide adenine dinucleotide - reduced + Trans-3-cis-9-palmitoleoyl-[acyl-carrier protein] => Cis-hexadec-9-enoyl-[acyl-carrier protein] (n-C16:1) + Nicotinamide adenine dinucleotide  (cytosol)

50. D-alanine-D-alanine ligase (reversible), EC 6.3.2.4
   2 D-Alanine + ATP <=> ADP + D-Alanyl-D-alanine + H+ + Phosphate  (cytosol)
   Genes: WP_033099243.1

51. UDP-N-acetylmuramoyl-L-alanyl-D-glutamyl-meso-2,6-diaminopimeloyl-D-alanyl-D-alanine synthetase, EC 6.3.2.10
   D-Alanyl-D-alanine + ATP + UDP-N-acetylmuramoyl-L-alanyl-D-gamma-glutamyl-meso-2,6-diaminopimelate => ADP + H+ + Phosphate + UDP-N-acetylmuramoyl-L-alanyl-D-glutamyl-meso-2,6-diaminopimeloyl-D-alanyl-D-alanine  (cytosol)
   Genes: WP_033099895.1 or WP_033100239.1

52. Phospho-N-acetylmuramoyl-pentapeptide-transferase (meso-2,6-diaminopimelate), EC 2.7.8.13
   Undecaprenyl phosphate + UDP-N-acetylmuramoyl-L-alanyl-D-glutamyl-meso-2,6-diaminopimeloyl-D-alanyl-D-alanine => Undecaprenyl-diphospho-N-acetylmuramoyl-L-alanyl-D-glutamyl-meso-2,6-diaminopimeloyl-D-alanyl-D-alanine + UMP  (cytosol)
   Genes: WP_033100240.1

53. UDP-N-acetylglucosamine-N-acetylmuramyl-(pentapeptide)pyrophosphoryl-undecaprenol N-acetylglucosamine transferase, EC 2.4.1.227
   UDP-N-acetyl-D-glucosamine + Undecaprenyl-diphospho-N-acetylmuramoyl-L-alanyl-D-glutamyl-meso-2,6-diaminopimeloyl-D-alanyl-D-alanine => H+ + Undecaprenyl-diphospho-N-acetylmuramoyl-(N-acetylglucosamine)-L-ala-D-glu-meso-2,6-diaminopimeloyl-D-ala-D-ala + UDP  (cytosol)
   Genes: WP_033099721.1 or WP_033100243.1 or WP_033102328.1

54. Ethanolamine ammonia-lyase, EC 4.3.1.7
   Ethanolamine => Acetaldehyde + Ammonium  (cytosol)

55. Fatty-acid-CoA ligase (decanoate transport via vectoral Co-A coupling)
   ATP [cytosol] + Coenzyme A [cytosol] + Decanoate (n-C10:0) [periplasm] + H+ [periplasm] => AMP [cytosol] + Decanoyl-CoA (n-C10:0CoA) [cytosol] + H+ [cytosol] + Diphosphate [cytosol]
   Genes: WP_033099302.1 or WP_033101315.1 or WP_033101815.1 or WP_033102027.1

56. Fatty-acid-CoA thioesterase (decanoate), EC 3.1.2.2
   Decanoyl-CoA (n-C10:0CoA) + H2O => Coenzyme A + Decanoate (n-C10:0) + H+  (cytosol)

57. Fatty-acid-CoA ligase (dodecanoate transport via vectoral Co-A coupling)
   ATP [cytosol] + Coenzyme A [cytosol] + Dodecanoate (n-C12:0) [periplasm] + H+ [periplasm] => AMP [cytosol] + Dodecanoyl-CoA (n-C12:0CoA) [cytosol] + H+ [cytosol] + Diphosphate [cytosol]
   Genes: WP_033099302.1 or WP_033101315.1 or WP_033101815.1 or WP_033102027.1

58. Fatty-acid-CoA thioesterase (dodecanoate), EC 3.1.2.2
   Dodecanoyl-CoA (n-C12:0CoA) + H2O => Coenzyme A + Dodecanoate (n-C12:0) + H+  (cytosol)

59. Fatty-acid-CoA ligase (tetradecanoate transport via vectoral Co-A coupling)
   ATP [cytosol] + Coenzyme A [cytosol] + H+ [periplasm] + Tetradecanoate (n-C14:0) [periplasm] => AMP [cytosol] + H+ [cytosol] + Diphosphate [cytosol] + Tetradecanoyl-CoA (n-C14:0CoA) [cytosol]
   Genes: WP_033099302.1 or WP_033101315.1 or WP_033101815.1 or WP_033102027.1

60. Fatty-acid-CoA ligase (tetradecenoate transport via vectoral Co-A coupling)
   ATP [cytosol] + Coenzyme A [cytosol] + H+ [periplasm] + Tetradecenoate (n-C14:1) [periplasm] => AMP [cytosol] + H+ [cytosol] + Diphosphate [cytosol] + Tetradecenoyl-CoA (n-C14:1CoA) [cytosol]
   Genes: WP_033099302.1 or WP_033101315.1 or WP_033101815.1 or WP_033102027.1

61. Fatty-acid-CoA thioesterase (tetradecenoate)
   H2O + Tetradecenoyl-CoA (n-C14:1CoA) => Coenzyme A + H+ + Tetradecenoate (n-C14:1)  (cytosol)

62. Fatty-acid-CoA ligase (hexadecanoate transport via vectoral Co-A coupling)
   ATP [cytosol] + Coenzyme A [cytosol] + H+ [periplasm] + Hexadecanoate (n-C16:0) [periplasm] => AMP [cytosol] + H+ [cytosol] + Palmitoyl-CoA (n-C16:0CoA) [cytosol] + Diphosphate [cytosol]
   Genes: WP_033099302.1 or WP_033101315.1 or WP_033101815.1 or WP_033102027.1

63. Fatty-acid-CoA ligase (hexadecenoate transport via vectoral Co-A coupling)
   ATP [cytosol] + Coenzyme A [cytosol] + H+ [periplasm] + Hexadecenoate (n-C16:1) [periplasm] => AMP [cytosol] + H+ [cytosol] + Hexadecenoyl-CoA (n-C16:1CoA) [cytosol] + Diphosphate [cytosol]
   Genes: WP_033099302.1 or WP_033101315.1 or WP_033101815.1 or WP_033102027.1

64. Fatty-acid-CoA thioesterase (hexadecenoate)
   H2O + Hexadecenoyl-CoA (n-C16:1CoA) => Coenzyme A + H+ + Hexadecenoate (n-C16:1)  (cytosol)

65. Fatty-acid-CoA ligase (octadecanoate transport via vectoral Co-A coupling)
   ATP [cytosol] + Coenzyme A [cytosol] + H+ [periplasm] + Octadecanoate (n-C18:0) [periplasm] => AMP [cytosol] + H+ [cytosol] + Diphosphate [cytosol] + Stearoyl-CoA (n-C18:0CoA) [cytosol]
   Genes: WP_033099302.1 or WP_033101315.1 or WP_033101815.1 or WP_033102027.1

66. Fatty-acid-CoA thioesterase (octadecanoate), EC 3.1.2.2
   H2O + Stearoyl-CoA (n-C18:0CoA) => Coenzyme A + H+ + Octadecanoate (n-C18:0)  (cytosol)

67. Fatty-acid-CoA ligase (octadecenoate transport via vectoral Co-A coupling)
   ATP [cytosol] + Coenzyme A [cytosol] + H+ [periplasm] + Octadecenoate (n-C18:1) [periplasm] => AMP [cytosol] + H+ [cytosol] + Octadecenoyl-CoA (n-C18:1CoA) [cytosol] + Diphosphate [cytosol]
   Genes: WP_033099302.1 or WP_033101315.1 or WP_033101815.1 or WP_033102027.1

68. Fatty-acid-CoA thioesterase (octadecenoate)
   H2O + Octadecenoyl-CoA (n-C18:1CoA) => Coenzyme A + H+ + Octadecenoate (n-C18:1)  (cytosol)

69. Fatty-acid-CoA ligase (hexanoate transport via vectoral Co-A coupling)
   ATP [cytosol] + Coenzyme A [cytosol] + H+ [periplasm] + Hexanoate (n-C6:0) [periplasm] => AMP [cytosol] + H+ [cytosol] + Hexanoyl-CoA (n-C6:0CoA) [cytosol] + Diphosphate [cytosol]
   Genes: WP_033099302.1 or WP_033101315.1 or WP_033101815.1 or WP_033102027.1

70. Fatty-acid-CoA ligase (octanoate transport via vectoral Co-A coupling)
   ATP [cytosol] + Coenzyme A [cytosol] + H+ [periplasm] + Octanoate (n-C8:0) [periplasm] => AMP [cytosol] + H+ [cytosol] + Octanoyl-CoA (n-C8:0CoA) [cytosol] + Diphosphate [cytosol]
   Genes: WP_033099302.1 or WP_033101315.1 or WP_033101815.1 or WP_033102027.1

71. Fatty-acid-CoA thioesterase (octanoate)
   H2O + Octanoyl-CoA (n-C8:0CoA) => Coenzyme A + H+ + Octanoate (n-C8:0)  (cytosol)

72. Glucosamine-1-phosphate N-acetyltransferase, EC 2.3.1.157
   Acetyl-CoA + D-Glucosamine 1-phosphate => N-Acetyl-D-glucosamine 1-phosphate + Coenzyme A + H+  (cytosol)
   Genes: WP_033100699.1

73. UDP-N-acetylglucosamine diphosphorylase, EC 2.7.7.23
   N-Acetyl-D-glucosamine 1-phosphate + H+ + UTP => Diphosphate + UDP-N-acetyl-D-glucosamine  (cytosol)
   Genes: WP_033100699.1

74. UDP-N-acetylglucosamine 1-carboxyvinyltransferase, EC 2.5.1.7
   Phosphoenolpyruvate + UDP-N-acetyl-D-glucosamine => Phosphate + UDP-N-acetyl-3-O-(1-carboxyvinyl)-D-glucosamine  (cytosol)
   Genes: WP_033100245.1 or WP_033100386.1

75. UDP-N-acetylenolpyruvoylglucosamine reductase, EC 1.3.1.98
   H+ + Nicotinamide adenine dinucleotide phosphate - reduced + UDP-N-acetyl-3-O-(1-carboxyvinyl)-D-glucosamine => Nicotinamide adenine dinucleotide phosphate + UDP-N-acetylmuramate  (cytosol)
   Genes: WP_033100244.1

76. UDP-N-acetylmuramoyl-L-alanine synthetase, EC 6.3.2.8
   L-Alanine + ATP + UDP-N-acetylmuramate => ADP + H+ + Phosphate + UDP-N-acetylmuramoyl-L-alanine  (cytosol)
   Genes: WP_033099228.1

77. UDP-N-acetylmuramoyl-L-alanyl-D-glutamate synthetase, EC 6.3.2.9
   ATP + D-Glutamate + UDP-N-acetylmuramoyl-L-alanine => ADP + H+ + Phosphate + UDP-N-acetylmuramoyl-L-alanyl-D-glutamate  (cytosol)
   Genes: WP_033100241.1

78. UDP-N-acetylmuramoyl-L-alanyl-D-glutamyl-meso-2,6-diaminopimelate synthetase, EC 6.3.2.13
   Meso-2,6-Diaminoheptanedioate + ATP + UDP-N-acetylmuramoyl-L-alanyl-D-glutamate => ADP + H+ + Phosphate + UDP-N-acetylmuramoyl-L-alanyl-D-gamma-glutamyl-meso-2,6-diaminopimelate  (cytosol)
   Genes: WP_033100238.1

79. Alpha-D-glucose cytidylyltransferase, EC 2.7.7.33
   CTP + D-Glucose 1-phosphate + H+ <=> Diphosphate + CDP-glucose  (cytosol)

80. CDP glucose 4 6 dehydratase, EC 4.2.1.45
   CDP-glucose => H2O + CDP-4-dehydro-6-deoxy-D-glucose  (cytosol)

81. CDP 4 dehydro 6 deoxyglucose reductase
   H+ + Nicotinamide adenine dinucleotide - reduced + CDP-4-dehydro-6-deoxy-D-glucose => H2O + Nicotinamide adenine dinucleotide + CDP-4-dehydro-3-6-dideoxy-D-glucose  (cytosol)

82. CDP abequose synthase
   H+ + Nicotinamide adenine dinucleotide - reduced + CDP-4-dehydro-3-6-dideoxy-D-glucose => Nicotinamide adenine dinucleotide + CDP-abequose  (cytosol)

83. Glucose-1-phosphate thymidylyltransferase, EC 2.7.7.24
   DTTP + D-Glucose 1-phosphate + H+ => DTDPglucose + Diphosphate  (cytosol)
   Genes: WP_033099900.1 or WP_033101218.1

84. DTDPglucose 4,6-dehydratase, EC 4.2.1.46
   DTDPglucose => DTDP-4-dehydro-6-deoxy-D-glucose + H2O  (cytosol)
   Genes: WP_033099901.1

85. DTDP-4-dehydrorhamnose 3,5-epimerase, EC 5.1.3.13
   DTDP-4-dehydro-6-deoxy-D-glucose => DTDP-4-dehydro-6-deoxy-L-mannose  (cytosol)
   Genes: WP_033099903.1

86. DTDP-4-dehydrorhamnose reductase, EC 1.1.1.133
   DTDP-4-dehydro-6-deoxy-L-mannose + H+ + Nicotinamide adenine dinucleotide phosphate - reduced => DTDP-L-rhamnose + Nicotinamide adenine dinucleotide phosphate  (cytosol)
   Genes: WP_033099902.1

87. UTP-glucose-1-phosphate uridylyltransferase (irreversible), EC 2.7.7.9
   D-Glucose 1-phosphate + H+ + UTP => Diphosphate + UDPglucose  (cytosol)
   Genes: WP_033102326.1 or WP_081943816.1

88. UDPglucose 6-dehydrogenase, EC 1.1.1.22
   H2O + 2 Nicotinamide adenine dinucleotide + UDPglucose => 3 H+ + 2 Nicotinamide adenine dinucleotide - reduced + UDP-D-glucuronate  (cytosol)
   Genes: WP_033100375.1

89. Glutamine-fructose-6-phosphate transaminase, EC 2.6.1.16
   D-Fructose 6-phosphate + L-Glutamine => D-Glucosamine 6-phosphate + L-Glutamate  (cytosol)
   Genes: WP_033101988.1 or WP_081943693.1

90. Phosphoglucosamine mutase, EC 5.4.2.10
   D-Glucosamine 1-phosphate <=> D-Glucosamine 6-phosphate  (cytosol)
   Genes: WP_033101989.1

91. Glutamate racemase, EC 5.1.1.3
   D-Glutamate <=> L-Glutamate  (cytosol)
   Genes: WP_033099368.1

92. Mannose-1-phosphate guanylyltransferase (GDP), EC 2.7.7.22
   GDP + H+ + D-Mannose 1-phosphate => GDP-D-mannose + Phosphate  (cytosol)
   Genes: WP_052154245.1

93. Murein D,D-carboxypeptidase (murein5p3p) (periplasm), EC 3.4.16.4
   H2O + Two linked disacharide pentapeptide and tripeptide murein units (uncrosslinked, middle of chain) => D-Alanine + Two linked disacharide tetrapeptide and tripeptide murein units (uncrosslinked, middle of chain)  (extracellular space)
   Genes: WP_033101476.1

94. Myo-inositol 1-phosphatase, EC 3.1.3.25
   H2O + 1D-myo-Inositol 1-phosphate => Myo-Inositol + Phosphate  (cytosol)

95. Murein polymerizing transglycosylase
   2 Undecaprenyl-diphospho-N-acetylmuramoyl-(N-acetylglucosamine)-L-ala-D-glu-meso-2,6-diaminopimeloyl-D-ala-D-ala => 2 H+ + Two linked disacharide pentapeptide murein units (uncrosslinked, middle of chain) + 2 Undecaprenyl diphosphate  (extracellular space)
   Genes: WP_052153831.1

96. Murein crosslinking transpeptidase 1A:(A2pm->D-ala) (periplasm)
   Two linked disacharide pentapeptide murein units (uncrosslinked, middle of chain) => D-Alanine + Two disacharide linked murein units, pentapeptide crosslinked tetrapeptide (A2pm->D-ala) (middle of chain)  (extracellular space)
   Genes: WP_052153831.1

97. Murein D,D-carboxypeptidase (murein5px4p) (periplasm), EC 3.4.16.4
   H2O + Two disacharide linked murein units, pentapeptide crosslinked tetrapeptide (A2pm->D-ala) (middle of chain) => D-Alanine + Two disacharide linked murein units, tetrapeptide corsslinked tetrapeptide (A2pm->D-ala) (middle of chain)  (extracellular space)
   Genes: WP_033101476.1

98. Murein crosslinking transpeptidase 1B:(A2pm->A2pm) (periplasm)
   Two linked disacharide pentapeptide murein units (uncrosslinked, middle of chain) => D-Alanyl-D-alanine + Two disacharide linked murein units, pentapeptide corsslinked tripeptide (A2pm->A2pm) (middle of chain)  (extracellular space)
   Genes: WP_052153831.1

99. Murein D,D-carboxypeptidase (murein5p5p) (periplasm), EC 3.4.16.4
   H2O + Two linked disacharide pentapeptide murein units (uncrosslinked, middle of chain) => D-Alanine + Two linked disacharide pentapeptide and tetrapeptide murein units (uncrosslinked, middle of chain)  (extracellular space)
   Genes: WP_033101476.1

100. Murein D,D-carboxypeptidase (murein5p4p) (periplasm), EC 3.4.16.4
   H2O + Two linked disacharide pentapeptide and tetrapeptide murein units (uncrosslinked, middle of chain) => D-Alanine + Two linked disacharide tetrapeptide murein units (uncrosslinked, middle of chain)  (extracellular space)
   Genes: WP_033101476.1

101. Murein polymerizing transglycosylase 2 (three linked units)
   Two linked disacharide pentapeptide murein units (uncrosslinked, middle of chain) + Undecaprenyl-diphospho-N-acetylmuramoyl-(N-acetylglucosamine)-L-ala-D-glu-meso-2,6-diaminopimeloyl-D-ala-D-ala => H+ + Three linked disacharide pentapeptide murein units (uncrosslinked, middle of chain) + Undecaprenyl diphosphate  (extracellular space)
   Genes: WP_052153831.1

102. Murein crosslinking transpeptidase 1A:(A2pm->D-ala) (periplasm)
   Three linked disacharide pentapeptide murein units (uncrosslinked, middle of chain) => 2 D-Alanine + Three disacharide linked murein units (pentapeptide crosslinked tetrapeptide (A2pm->D-ala) tetrapeptide corsslinked tetrapeptide (A2pm->D-ala)) (middle of chain)  (extracellular space)
   Genes: WP_052153831.1

103. Murein D,D-carboxypeptidase (murein5px4px4p) (periplasm), EC 3.4.16.4
   H2O + Three disacharide linked murein units (pentapeptide crosslinked tetrapeptide (A2pm->D-ala) tetrapeptide corsslinked tetrapeptide (A2pm->D-ala)) (middle of chain) => D-Alanine + Three disacharide linked murein units (tetrapeptide crosslinked tetrapeptide (A2pm->D-ala) & tetrapeptide corsslinked tetrapeptide (A2pm->D-ala)) (middle of chain)  (extracellular space)
   Genes: WP_033101476.1

104. Undecaprenyl-diphosphatase (periplasm)
   H2O + Undecaprenyl diphosphate => H+ + Phosphate + Undecaprenyl phosphate  (extracellular space)
   Genes: WP_033099564.1

105. O-antigen Acetyl-Transferase
   Acetyl-CoA + Undecaprenyl diphosphate galactose-rhamnose-mannose-abequose => Coenzyme A + Undecaprenyl diphosphate galactose-rhamnose-mannose-abequose-acetyl  (cytosol)

106. Undecaprenyl-diphosphatase
   H2O + Undecaprenyl diphosphate => H+ + Phosphate + Undecaprenyl phosphate  (cytosol)
   Genes: WP_033099564.1 or WP_033099645.1 or WP_081943746.1 or WP_081943830.1

Genes: WP_033099979.1, WP_033100133.1, WP_052154253.1, WP_081943681.1, WP_033099761.1, WP_033099765.1, WP_033099861.1, WP_033099243.1, WP_033099302.1, WP_033101315.1, WP_033101815.1, WP_033102027.1, WP_033100699.1, WP_033099900.1, WP_033101218.1, WP_033102326.1, WP_081943816.1, WP_033101988.1, WP_081943693.1, WP_033099368.1, WP_052154245.1, WP_052153831.1, WP_033101476.1, WP_033100240.1, WP_033101989.1, WP_033099903.1, WP_033099902.1, WP_033099901.1, WP_033100238.1, WP_033100245.1, WP_033100386.1, WP_033099721.1, WP_033100243.1, WP_033102328.1, WP_033100241.1, WP_033099228.1, WP_033100244.1, WP_033099564.1, WP_033099645.1, WP_081943746.1, WP_081943830.1, WP_033100375.1, WP_033099895.1, WP_033100239.1

Subsystem: Cell Envelope Biosynthesis